Starch metabolism in Acholeplasma hippikon ATCC 29725
Subsystem of EMBL GEMs Acholeplasma hippikon ATCC 29725, a genome-scale metabolic model of Acholeplasma hippikon ATCC 29725. It holds 3 reactions and 2 genes.
The model file names no subsystems; reactions are grouped by the subsystem or pathway that their identifiers have in BiGG, VMH, KEGG or MetaCyc, so a group may be only a fragment of its pathway.

1. Starch hydrolysis by alpha-1,4-amylase and alpha-1,6 pullulanase
   499 H2O + Starch n=1200 repeat units (300 repeat units amylose, 900 repeat units amylopectin, corresponds to potatoe starch) => 100 D-Glucose + 100 Maltose + 300 Maltotriose  (extracellular space)
   Genes: WP_051659046.1 and WP_051659048.1

2. Amylose hydrolysis by alpha-1,4-amylase
   199 H2O + Amylose (n=300 repeat units, alpha-1,4-glc) => 100 D-Glucose + 100 Maltose  (extracellular space)
   Genes: WP_051659046.1

3. Pullulane hydrolysis by alpha-1,6 pullulanase and ?
   399 H2O + Pullulan (n=1200 repeat units, alpha-1,4 and alph-1,6 bounds) => 400 Maltotriose  (extracellular space)
   Genes: WP_051659048.1

Genes: WP_051659046.1, WP_051659048.1